A KEGG organism pathway
Organism: Mycolicibacter heraklionensis (Prokaryotes > Bacteria > Actinomycetota > Mycolicibacter)
The steps and any description are KEGG's general ones. This genome's genes are matched to them by orthology.

## Reaction sequence 1 (genes listed for only part of it)
Step 1: Phosphoenolpyruvate + D-Erythrose 4-phosphate => 2-Dehydro-3-deoxy-D-arabino-heptonate 7-phosphate. Phosphoenolpyruvate + D-Erythrose 4-phosphate + H2O <=> 2-Dehydro-3-deoxy-D-arabino-heptonate 7-phosphate + Orthophosphate (R01826, EC 2.5.1.54). Catalysed by 3-deoxy-7-phosphoheptulonate synthase: K3U94_09555.
Step 2: 2-Dehydro-3-deoxy-D-arabino-heptonate 7-phosphate => 3-Dehydroquinate. 2-Dehydro-3-deoxy-D-arabino-heptonate 7-phosphate <=> 3-Dehydroquinate + Orthophosphate (R03083, EC 4.2.3.4). Catalysed by 3-dehydroquinate synthase: aroB (K3U94_13200).
Step 3: 3-Dehydroquinate <=> 3-Dehydroshikimate. 3-Dehydroquinate <=> 3-Dehydroshikimate + H2O (R03084, EC 4.2.1.10). Catalysed by 3-dehydroquinate dehydratase II: aroQ (K3U94_13195).
Step 4: 3-Dehydroshikimate <=> Shikimate. Reaction R02413. No gene is listed for this step.
Step 5: Shikimate => Shikimate 3-phosphate. ATP + Shikimate <=> ADP + Shikimate 3-phosphate (R02412, EC 2.7.1.71). Catalysed by shikimate kinase: K3U94_13205.
Step 6: Shikimate 3-phosphate <=> 5-O-(1-Carboxyvinyl)-3-phosphoshikimate. Phosphoenolpyruvate + Shikimate 3-phosphate <=> Orthophosphate + 5-O-(1-Carboxyvinyl)-3-phosphoshikimate (R03460, EC 2.5.1.19). Catalysed by 3-phosphoshikimate 1-carboxyvinyltransferase: aroA (K3U94_16845).
Step 7: 5-O-(1-Carboxyvinyl)-3-phosphoshikimate => Chorismate. 5-O-(1-Carboxyvinyl)-3-phosphoshikimate <=> Chorismate + Orthophosphate (R01714, EC 4.2.3.5). Catalysed by chorismate synthase: aroC (K3U94_13210).

## Reaction sequence 2 (genes listed for only part of it)
Step 1: Chorismate => Anthranilate. Chorismate + Ammonia <=> Anthranilate + Pyruvate + H2O (R00985, EC 4.1.3.27). Catalysed by anthranilate synthase component I: K3U94_12065. Alternatively: Chorismate + L-Glutamine <=> Anthranilate + Pyruvate + L-Glutamate (R00986, EC 4.1.3.27). Catalysed by anthranilate synthase component I: K3U94_12065.
Step 2: Anthranilate <=> N-(5-Phospho-D-ribosyl)anthranilate. Reaction R01073. No gene is listed for this step.
Step 3: N-(5-Phospho-D-ribosyl)anthranilate <=> 1-(2-Carboxyphenylamino)-1-deoxy-D-ribulose 5-phosphate (R03509, EC 5.3.1.24). Catalysed by phosphoribosyl isomerase A: priA (K3U94_12110).
Step 4: 1-(2-Carboxyphenylamino)-1-deoxy-D-ribulose 5-phosphate <=> Indoleglycerol phosphate. 1-(2-Carboxyphenylamino)-1-deoxy-D-ribulose 5-phosphate <=> Indoleglycerol phosphate + CO2 + H2O (R03508, EC 4.1.1.48). Catalysed by indole-3-glycerol phosphate synthase: trpC (K3U94_12055).
Step 5: Indoleglycerol phosphate <=> L-Tryptophan. L-Serine + Indoleglycerol phosphate <=> L-Tryptophan + D-Glyceraldehyde 3-phosphate + H2O (R02722, EC 4.2.1.20). Catalysed by tryptophan synthase alpha chain: trpA (K3U94_12045); tryptophan synthase beta chain: trpB (K3U94_12050).

## Reaction sequence 3
Step 1: Chorismate <=> Prephenate (R01715, EC 5.4.99.5). Catalysed by chorismate mutase: K3U94_02430, K3U94_04880.
Step 2: Prephenate => Phenylpyruvate. Prephenate <=> Phenylpyruvate + H2O + CO2 (R01373, EC 4.2.1.51). Catalysed by prephenate dehydratase: pheA (K3U94_22630).
Step 3: Phenylpyruvate <=> L-Phenylalanine. L-Phenylalanine + 2-Oxoglutarate <=> Phenylpyruvate + L-Glutamate (R00694, EC 2.6.1.9). Catalysed by histidinol-phosphate aminotransferase: hisC (K3U94_22175), K3U94_03435, K3U94_12125.

## Reaction sequence 4
Step 1: Chorismate <=> Prephenate. Reaction R01715 (K3U94_02430, K3U94_04880), as in step 1 of reaction sequence 3.
Step 2: Prephenate <=> 3-(4-Hydroxyphenyl)pyruvate. Prephenate + NAD+ <=> 3-(4-Hydroxyphenyl)pyruvate + CO2 + NADH + H+ (R01728, EC 1.3.1.12). Catalysed by prephenate dehydrogenase: K3U94_22085.
Step 3: 3-(4-Hydroxyphenyl)pyruvate <=> L-Tyrosine. L-Tyrosine + 2-Oxoglutarate <=> 3-(4-Hydroxyphenyl)pyruvate + L-Glutamate (R00734, EC 2.6.1.9). Catalysed by histidinol-phosphate aminotransferase: hisC, K3U94_03435, K3U94_12125.

## Further reactions
  L-Arogenate => L-Phenylalanine. L-Arogenate <=> L-Phenylalanine + H2O + CO2 (R00691, EC 4.2.1.51). Catalysed by prephenate dehydratase: pheA.
  Indoleglycerol phosphate <=> Indole. Indoleglycerol phosphate <=> Indole + D-Glyceraldehyde 3-phosphate (R02340, EC 4.2.1.20). Catalysed by tryptophan synthase alpha chain: trpA; tryptophan synthase beta chain: trpB.
  Indole => L-Tryptophan. L-Serine + Indole <=> L-Tryptophan + H2O (R00674, EC 4.2.1.20). Catalysed by tryptophan synthase alpha chain: trpA; tryptophan synthase beta chain: trpB.

This pathway is Phenylalanine, tyrosine and tryptophan biosynthesis - Mycolicibacter heraklionensis.
KEGG pathway mher00400
Class: Metabolism > Amino acid metabolism
